Organism: Nonomuraea fuscirosea. Proteins placed by automatic annotation (unreviewed entries).

Sub-pathway: D-xylulose 5-phosphate from L-arabinose (bacterial route)
Step 1 of 3: L-arabinose isomerase (EC 5.3.1.4). Genes: araA (B0I32_126121, A0A2T0MDS7)
  beta-L-arabinopyranose = L-ribulose [RHEA:14821]
Step 2 of 3: ribulokinase (EC 2.7.1.16). Genes: B0I32_126123 (A0A2T0MDS9)
  L-ribulose + ATP = L-ribulose 5-phosphate + ADP + H(+) [RHEA:22072]

Pathway: L-arabinose degradation via L-ribulose (carbohydrate degradation) in Nonomuraea fuscirosea.
